Nitrogen metabolism - Halobacterium litoreum
KEGG pathway hlu00910
Organism: Halobacterium litoreum (Prokaryotes > Archaea > Methanobacteriota > Halobacterium)
Genes are placed on KEGG's reference pathway by orthology. The organism may not use every step.
Class: Metabolism > Energy metabolism

[Reactions]
* Nitrite => Ammonia. Ammonia + 2 H2O + 6 Oxidized ferredoxin <=> Nitrite + 6 Reduced ferredoxin + 6 H+ (R00790, EC 1.7.7.1). Catalysed by ferredoxin-nitrite reductase: LT972_13310.
* Ammonia => L-Glutamine. ATP + L-Glutamate + Ammonia <=> ADP + Orthophosphate + L-Glutamine (R00253, EC 6.3.1.2). Catalysed by glutamine synthetase: glnA (LT972_01010).
* L-Glutamine => L-Glutamate. 2 L-Glutamate + 2 Oxidized ferredoxin <=> L-Glutamine + 2-Oxoglutarate + 2 Reduced ferredoxin + 2 H+ (R00021, EC 1.4.7.1). Catalysed by glutamate synthase (ferredoxin): gltB (LT972_10785).
* L-Glutamate <=> Ammonia. L-Glutamate + NAD+ + H2O <=> 2-Oxoglutarate + Ammonia + NADH + H+ (R00243, EC 1.4.1.3). Catalysed by glutamate dehydrogenase (NAD(P)+): LT972_08980, LT972_09480, LT972_12175.
* L-Glutamate <=> Ammonia. L-Glutamate + NADP+ + H2O <=> 2-Oxoglutarate + Ammonia + NADPH + H+ (R00248, EC 1.4.1.3). Catalysed by glutamate dehydrogenase (NAD(P)+): LT972_08980, LT972_09480, LT972_12175.
* CO2 => HCO3-. HCO3- + H+ <=> CO2 + H2O (R10092, EC 4.2.1.1). Catalysed by carbonic anhydrase: LT972_05450.
